Organism: Cyclonatronum proteinivorum. Proteins placed by automatic annotation (unreviewed entries).

Sub-pathway: protein N(6)-(lipoyl)lysine from lipoate
Step 1 of 2: lipoate--protein ligase (EC 6.3.1.20). Genes: CYPRO_0981 (A0A345UIF6)
  L-lysyl-[lipoyl-carrier protein] + (R)-lipoate + ATP = N(6)-[(R)-lipoyl]-L-lysyl-[lipoyl-carrier protein] + AMP + diphosphate + H(+) [RHEA:49288]

Pathway: protein lipoylation via exogenous pathway (protein modification) in Cyclonatronum proteinivorum.
